Molybdopterin biosynthesis in Paenibacillus bovis

Class: Cofactor biosynthesis. Proteins placed by automatic annotation (unreviewed entries).

Member: molybdopterin molybdotransferase (EC 2.10.1.1). Genes: AR543_14970 (A0A172ZI11)
  adenylyl-molybdopterin + molybdate = Mo-molybdopterin + AMP + H(+) [RHEA:35047]
Member: GTP 3',8-cyclase (EC 4.1.99.22). Genes: moaA (AR543_14625, A0A172ZHJ8), moaA (AR543_19130, A0A172ZMN7)
  GTP + AH2 + S-adenosyl-L-methionine = (8S)-3',8-cyclo-7,8-dihydroguanosine 5'-triphosphate + 5'-deoxyadenosine + L-methionine + A + H(+) [RHEA:49576]
Member: cyclic pyranopterin monophosphate synthase (EC 4.6.1.17). Genes: moaC (AR543_08285, A0A172ZEC6)
  (8S)-3',8-cyclo-7,8-dihydroguanosine 5'-triphosphate = cyclic pyranopterin phosphate + diphosphate [RHEA:49580]
Other members. Genes: AR543_11645 (A0A172ZG23)
